Organism: Physcomitrium patens
Source: MapMan bin assignment (MapMan store resource 542)

Genes assigned to this bin (2):
- pp3c2_33410v3.1
- pp3c2_33000v3.1

MapMan bin: Cell division > plastid division > contractile complex > dynamin-like protein (ARC5)
Identifier: 13.5.1.3
Parent bin: Cell division > plastid division > contractile complex
